A KEGG organism pathway
Organism: Lytechinus pictus (painted urchin) (Eukaryotes > Animals > other Deuterostomes > Echinoderms)
Genes are placed on KEGG's reference pathway by orthology. The organism may not use every step.

[Genes]
129254481: NPC1-like intracellular cholesterol transporter 1 [K12385]
129257326: NPC intracellular cholesterol transporter 1-like [K12385]
129266173: neural cell adhesion molecule 1-like [K06491]
129266328: fasciclin-2-like [K06491]
129257564: tumor necrosis factor receptor superfamily member 16-like [K02583]

The pathway described above: Virion - Ebolavirus, Lyssavirus and Morbillivirus - Lytechinus pictus (painted urchin)
KEGG pathway lpic03265
Class: Genetic Information Processing > Information processing in viruses
